Organism: Symmachiella dynata Mal52, genome GCF_007747995.1 (Planctomycetota); 10 of 11 orthologous groups of one pathway present.

- IlvA, Threonine deaminase (COG1171; EC 4.3.1.19): Mal52_RS02685 (WP_145374154.1, 326 aa), Mal52_RS06890 (WP_145374968.1, 335 aa)
- IlvB, Acetolactate synthase large subunit (COG0028; EC 2.2.1.6): Mal52_RS01515 (WP_145373847.1, 201 aa), Mal52_RS20905 (WP_145378457.1, 562 aa), Mal52_RS24935 (WP_145379227.1, 594 aa)
- IlvH, Acetolactate synthase small subunit (COG0440; EC 2.2.1.6): Mal52_RS26630 (WP_145379734.1, 164 aa)
- IlvC, Ketol-acid reductoisomerase (COG0059; EC 1.1.1.86): Mal52_RS26625 (WP_145379732.1, 332 aa)
- IlvD, Dihydroxyacid dehydratase (COG0129; EC 4.2.1.9): Mal52_RS01720 (WP_145373891.1, 564 aa), Mal52_RS09360 (WP_145375598.1, 667 aa), Mal52_RS20050 (WP_145378297.1, 577 aa)
- LeuA, Isopropylmalate synthase (COG0119; EC 2.3.3.13): Mal52_RS13010 (WP_145376642.1, 516 aa), Mal52_RS26815 (WP_145379802.1, 530 aa)
- LeuC, 3-isopropylmalate dehydratase large subunit (COG0065; EC 4.2.1.33): Mal52_RS10055 (WP_145375850.1, 473 aa)
- LeuD, 3-isopropylmalate dehydratase small subunit (COG0066; EC 4.2.1.33): Mal52_RS10050 (WP_145375848.1, 196 aa)
- IlvE, Branched-chain amino acid aminotransferase (COG0115; EC 2.6.1.42): Mal52_RS08995 (WP_197534766.1, 322 aa), Mal52_RS18735 (WP_145377895.1, 308 aa), Mal52_RS22500 (WP_145378772.1, 286 aa), Mal52_RS24885 (WP_145379218.1, 306 aa)
- AspB, Alanine aminotransferase (COG0436; EC 2.6.1.2): Mal52_RS06070 (WP_145374815.1, 422 aa), Mal52_RS15985 (WP_145377188.1, 410 aa), Mal52_RS16195 (WP_145377227.1, 374 aa), Mal52_RS22930 (WP_197534407.1, 396 aa), Mal52_RS28140 (WP_145380228.1, 410 aa)
Not found in this genome: TyrB (COG1448)

Pathway or system: Isoleucine, leucine, valine biosynthesis.
